Pathway: Lysine degradation - Streptomyces formicae
KEGG pathway sfk00310
Organism: Streptomyces formicae (Prokaryotes > Bacteria > Actinomycetota > Streptomyces)
The steps and any description are KEGG's general ones. This genome's genes are matched to them by orthology.
Class: Metabolism > Amino acid metabolism

[Lysine degradation, bacteria, L-lysine => glutarate => succinate/acetyl-CoA (module M00957, partly present)]
1. L-Lysine => 5-Aminopentanamide. L-Lysine + Oxygen <=> 5-Aminopentanamide + CO2 + H2O (R00449, EC 1.13.12.2). Catalysed by lysine 2-monooxygenase: KY5_1236c.
2. 5-Aminopentanamide => 5-Aminopentanoate. 5-Aminopentanamide + H2O <=> 5-Aminopentanoate + Ammonia (R02273, EC 3.5.1.30). Catalysed by 5-aminopentanamidase: KY5_1237c.
3. 5-Aminopentanoate <=> 5-Oxopentanoate. 5-Aminopentanoate + 2-Oxoglutarate <=> 5-Oxopentanoate + L-Glutamate (R02274, EC 2.6.1.48). Catalysed by 4-aminobutyrate aminotransferase / (S)-3-amino-2-methylpropionate transaminase / 5-aminovalerate transaminase: KY5_5831c.
4. 5-Oxopentanoate <=> Glutarate. 5-Oxopentanoate + NAD+ + H2O <=> Glutarate + NADH + H+ (R02401, EC 1.2.1.20). Catalysed by succinate-semialdehyde dehydrogenase / glutarate-semialdehyde dehydrogenase: KY5_4868, KY5_6645c, KY5_7320c.
5. Glutarate + 2-Oxoglutarate => (S)-2-Hydroxyglutarate + Succinate. Reaction R12216. No gene is listed for this step.
6. (S)-2-Hydroxyglutarate => 2-Oxoglutarate. (S)-2-Hydroxyglutarate + Quinone <=> 2-Oxoglutarate + Hydroquinone (R12217, EC 1.1.5.13). Catalysed by (S)-2-hydroxyglutarate dehydrogenase: KY5_3857.
7. From the product of step 4: Glutarate => Glutaryl-CoA. Reaction R13035. No gene is listed for this step.
8. Glutaryl-CoA => Crotonoyl-CoA. Glutaryl-CoA + Electron-transferring flavoprotein <=> Crotonoyl-CoA + Reduced electron-transferring flavoprotein + CO2 (R02488, EC 1.3.8.6). Catalysed by glutaryl-CoA dehydrogenase: KY5_1637c.
9. Crotonoyl-CoA => (S)-3-Hydroxybutanoyl-CoA. (S)-3-Hydroxybutanoyl-CoA <=> Crotonoyl-CoA + H2O (R03026, EC 4.2.1.17). Catalysed by enoyl-CoA hydratase: KY5_5599; 3-hydroxyacyl-CoA dehydrogenase / enoyl-CoA hydratase / 3-hydroxybutyryl-CoA epimerase: KY5_7098.
10. (S)-3-Hydroxybutanoyl-CoA <=> Acetoacetyl-CoA. (S)-3-Hydroxybutanoyl-CoA + NAD+ <=> Acetoacetyl-CoA + NADH + H+ (R01975, EC 1.1.1.35). Catalysed by 3-hydroxyacyl-CoA dehydrogenase / enoyl-CoA hydratase / 3-hydroxybutyryl-CoA epimerase: KY5_7098.
11. Acetoacetyl-CoA => Acetyl-CoA. 2 Acetyl-CoA <=> CoA + Acetoacetyl-CoA (R00238, EC 2.3.1.9). Catalysed by acetyl-CoA C-acetyltransferase: KY5_3277, KY5_4612, KY5_5517, KY5_7097, KY5_7681.

[Further reactions]
* L-Lysine <=> D-Lysine (R00460, EC 5.1.1.10). Catalysed by amino-acid racemase: KY5_3235c.
* L-2-Aminoadipate 6-semialdehyde <=> L-2-Aminoadipate (R13037). Catalysed by L-aminoadipate-semialdehyde dehydrogenase: KY5_7872c.
* Enzyme N6-(dihydrolipoyl)lysine => Enzyme N6-(lipoyl)lysine. Enzyme N6-(dihydrolipoyl)lysine + NAD+ <=> Enzyme N6-(lipoyl)lysine + NADH + H+ (R07618, EC 1.8.1.4). Catalysed by dihydrolipoyl dehydrogenase: KY5_0322, KY5_2165.
* Cadaverine => 5-Aminopentanal. Cadaverine + 2-Oxoglutarate <=> 5-Aminopentanal + L-Glutamate (R12214, EC 2.6.1.82). Catalysed by putrescine aminotransferase: KY5_0298c.
* 4-Trimethylammoniobutanal => 4-Trimethylammoniobutanoate. 4-Trimethylammoniobutanal + NAD+ + H2O <=> 4-Trimethylammoniobutanoate + NADH + H+ (R03283, EC 1.2.1.3). Catalysed by aldehyde dehydrogenase (NAD+): KY5_1575c, KY5_2391c, KY5_4437, KY5_5045c.
